superpathway of tetrahydrofolate biosynthesis

Organism: Listeria monocytogenes 10403S
Source: 10403s_RastCyc 1.0.2.1
This pathway was predicted computationally in this organism.

Identifier: PWY-6612
Synonyms: folic acid biosynthesis; folate biosynthesis; THF biosynthesis
Pathway class: Folate Biosynthesis
Part of: superpathway of tetrahydrofolate biosynthesis and salvage
Sub-pathways: 4-aminobenzoate biosynthesis; 6-hydroxymethyl-dihydropterin diphosphate biosynthesis I; tetrahydrofolate biosynthesis
Linked pathways: GTP -> guanosine nucleotides de novo biosynthesis; chorismate -> chorismate biosynthesis I; tetrahydrofolate -> folate transformations I -> folate polyglutamylation
Evidence: computational

Steps:
[4-aminobenzoate biosynthesis]
1. chorismate + L-glutamine => 4-amino-4-deoxychorismate + L-glutamate (EC 2.6.1.85; PABASYN-RXN)
   enzyme: Para-aminobenzoate synthase, amidotransferase component (EC 2.6.1.85), encoded by LMRG_01947
   enzyme: FIG001397: Para-aminobenzoate synthase, aminase component (EC 2.6.1.85) / Aminodeoxychorismate lyase (EC 4.1.3.38), encoded by LMRG_01946
2. 4-amino-4-deoxychorismate => H+ + 4-aminobenzoate + pyruvate (EC 4.1.3.38; ADCLY-RXN)
   enzyme: FIG001397: Para-aminobenzoate synthase, aminase component (EC 2.6.1.85) / Aminodeoxychorismate lyase (EC 4.1.3.38), encoded by LMRG_01946
[6-hydroxymethyl-dihydropterin diphosphate biosynthesis I]
3. GTP + H2O => H+ + formate + 7,8-dihydroneopterin triphosphate (EC 3.5.4.16; GTP-CYCLOHYDRO-I-RXN)
   enzyme: GTP cyclohydrolase I (EC 3.5.4.16) type 1, encoded by LMRG_01080
4. 7,8-dihydroneopterin triphosphate + H2O => H+ + 7,8-dihydroneopterin 3'-phosphate + diphosphate (EC 3.6.1; H2NEOPTERINP3PYROPHOSPHOHYDRO-RXN)
   no enzyme is linked to this step in the database
5. 7,8-dihydroneopterin 3'-phosphate + H2O => 7,8-dihydro-D-neopterin + phosphate (EC 3.6.1; DIHYDRONEOPTERIN-MONO-P-DEPHOS-RXN)
   no enzyme is linked to this step in the database
6. 7,8-dihydro-D-neopterin => glycolaldehyde + 6-hydroxymethyl-7,8-dihydropterin (EC 4.1.2.25; H2NEOPTERINALDOL-RXN)
   enzyme: FIG000373: Dihydroneopterin aldolase (EC 4.1.2.25), encoded by LMRG_02839
7. 6-hydroxymethyl-7,8-dihydropterin + ATP => H+ + 6-hydroxymethyl-dihydropterin diphosphate + AMP (EC 2.7.6.3; H2PTERIDINEPYROPHOSPHOKIN-RXN)
   enzyme: 2-amino-4-hydroxy-6- hydroxymethyldihydropteridine pyrophosphokinase (EC 2.7.6.3), encoded by LMRG_02838
[tetrahydrofolate biosynthesis]
8. 4-aminobenzoate + 6-hydroxymethyl-dihydropterin diphosphate => 7,8-dihydropteroate + diphosphate (EC 2.5.1.15; H2PTEROATESYNTH-RXN)
   enzyme: Dihydropteroate synthase (EC 2.5.1.15), encoded by LMRG_02840
9. L-glutamate + 7,8-dihydropteroate + ATP => H+ + 7,8-dihydrofolate + phosphate + ADP (EC 6.3.2.12; DIHYDROFOLATESYNTH-RXN)
   enzyme: FIG000106: Dihydrofolate synthase (EC 6.3.2.12) / Folylpolyglutamate synthase (EC 6.3.2.17), encoded by LMRG_01417
10. H+ + NADPH + 7,8-dihydrofolate => NADP+ + tetrahydrofolate (EC 1.5.1.3; DIHYDROFOLATEREDUCT-RXN)
   enzyme: Dihydrofolate reductase, encoded by LMRG_02696; evidence: computational
   enzyme: Dihydrofolate reductase (EC 1.5.1.3), encoded by LMRG_01020

Genes (9): LMRG_01947, LMRG_01946, LMRG_01080, LMRG_02839, LMRG_02838, LMRG_02840, LMRG_01417, LMRG_02696, LMRG_01020
